Organism: Chromobacterium paludis. Proteins placed by automatic annotation (unreviewed entries).

Member: 6-carboxytetrahydropterin synthase (EC 4.1.2.50). Genes: FYK34_11945 (A0A5C1DHP8)
  7,8-dihydroneopterin 3'-triphosphate + H2O = 6-carboxy-5,6,7,8-tetrahydropterin + triphosphate + acetaldehyde + 2 H(+) [RHEA:27966]
Member: 7-carboxy-7-deazaguanine synthase (EC 4.3.99.3). Genes: queE (FYK34_11950, A0A5C1DHK1)
  6-carboxy-5,6,7,8-tetrahydropterin + H(+) = 7-carboxy-7-carbaguanine + NH4(+) [RHEA:27974]
Member: 7-cyano-7-deazaguanine synthase (EC 6.3.4.20). Genes: queC (FYK34_11940, A0A5C1DI14)
  7-carboxy-7-carbaguanine + NH4(+) + 2 ATP = 7-cyano-7-carbaguanine + 2 AMP + 2 diphosphate + 2 H(+) [RHEA:27982]

Pathway: 7-cyano-7-deazaguanine biosynthesis (purine metabolism) in Chromobacterium paludis.
